Organism: Mus musculus
Source: Rat Genome Database disease ontology annotations
Evidence codes: ISO sequence orthology

Genes annotated directly (1):
- Hadh (hydroxyacyl-Coenzyme A dehydrogenase): ISO from CTD; ISO from OMIM; ISO from ClinVar PMID:16199547

Disease: 3-Hydroxyacyl-CoA Dehydrogenase Deficiency
Identifier: DOID:9001715
Synonyms: 3-Alpha-Hydroxyacyl-Coenzyme A Dehydrogenase Deficiency; 3-Hydroxyacyl-Coenzyme A Dehydrogenase Deficiency; DEFICIENCY OF 3-HYDROXYACYL-COA DEHYDROGENASE; HAD Deficiency; HADH Deficiency; HADHSC Deficiency
Parent terms: is a inherited metabolic disorder
